Organism: Bifidobacterium scardovii. Proteins placed by automatic annotation (unreviewed entries).

Sub-pathway: L-homoserine from L-aspartate
Step 1 of 3: aspartate kinase (EC 2.7.2.4). Genes: BSCA_0594 (A0A087DJ62), BSCA_0595 (A0A087DJ63)
  L-aspartate + ATP = 4-phospho-L-aspartate + ADP [RHEA:23776]
Step 3 of 3: homoserine dehydrogenase (EC 1.1.1.3). Genes: BSCA_1626 (A0A087DBJ6)
  L-homoserine + NAD(+) = L-aspartate 4-semialdehyde + NADH + H(+) [RHEA:15757]
  L-homoserine + NADP(+) = L-aspartate 4-semialdehyde + NADPH + H(+) [RHEA:15761]

Sub-pathway: L-methionine from L-homocysteine (MetE route)
Step 1 of 1: 5-methyltetrahydropteroyltriglutamate--homocysteine S-methyltransferase (EC 2.1.1.14). Genes: metE (BSCA_2419, A0A087D8X5)
  5-methyltetrahydropteroyltri-L-glutamate + L-homocysteine = tetrahydropteroyltri-L-glutamate + L-methionine [RHEA:21196]

Sub-pathway: O-acetyl-L-homoserine from L-homoserine
Step 1 of 1: homoserine O-acetyltransferase (EC 2.3.1.31). Genes: metAA (BSCA_1652, A0A087DBM2)
  L-homoserine + acetyl-CoA = O-acetyl-L-homoserine + CoA [RHEA:13701]

Pathway: L-methionine biosynthesis via de novo pathway (amino-acid biosynthesis) in Bifidobacterium scardovii.
